One subsystem of 16bestgem Dictyota dichotoma MALE, a genome-scale metabolic model of Dictyota dichotoma: 4 reactions and 8 genes.

- H+ + pyruvate + 2-oxobutanoate => (S)-2-aceto-2-hydroxybutanoate + CO2 in the cytosol. 2-aceto-2-hydroxy-butyrate synthase, encoded by (D_dichotoma_M_contig628_17181_1) or (D_dichotoma_M_contig2075_6708_1) or (D_dichotoma_M_contig1390_2895_1).
- L-isoleucine + 2-oxoglutarate <=> L-glutamate + (3S)-3-methyl-2-oxopentanoate in the cytosol. L-Isoleucine:2-oxoglutarate aminotransferase, encoded by (D_dichotoma_M_contig131_2392_1) or (D_dichotoma_M_contig570_16482_1) or (D_dichotoma_M_contig12_1612_1).
- (R)-2,3-dihydroxy-3-methylpentanoate => (3S)-3-methyl-2-oxopentanoate + H2O in the cytosol. 2,3-Dihydroxy-3-methylvalerate dehydratase, encoded by D_dichotoma_M_contig364_12233_1.
- (R)-citramalate <=> citraconate + H2O in the cytosol. (R)-2-Methylmalate hydro-lyase, encoded by D_dichotoma_M_contig621_17109_1.

Genes: D_dichotoma_M_contig628_17181_1, D_dichotoma_M_contig2075_6708_1, D_dichotoma_M_contig1390_2895_1, D_dichotoma_M_contig131_2392_1, D_dichotoma_M_contig570_16482_1, D_dichotoma_M_contig12_1612_1, D_dichotoma_M_contig364_12233_1, D_dichotoma_M_contig621_17109_1

Subsystem: L-isoleucine biosynthesis II